Carbohydrate-active enzymes of one genome, by CAZy family (locus or protein name [GenBank protein]).
Glycoside Hydrolases (GH) in 46 proteins; GlycosylTransferases (GT) in 37 proteins; Carbohydrate Esterases (CE) in 4 proteins; Carbohydrate-Binding Modules (CBM) in 7 proteins

GH1 (2): PS040_12385 [WDC09294.1]; PS040_04300 (BglA) [WDC12142.1]
GH2 (2): PS040_18350 [WDC10372.1]; PS040_03225 (EbgA) [WDC11940.1]
GH3 (2): PS040_14190 (NagZ) [WDC09617.1]; PS040_08450 (BglX) [WDC12900.1]
GH4 (3): PS040_00080 [WDC11358.1]; PS040_11545 (CelF) [WDC13448.1]; PS040_16155 [WDC09979.1]
GH8 (1): PS040_00880 (BcsZ) [WDC13559.1]
GH13 (2): PS040_09910 (AmyA) [WDC13157.1]; PS040_20995 (TreC) [WDC10826.1]
GH23 (6): PS040_03975 (MltC) [WDC13577.1]; PS040_20335 (SltY) [WDC10717.1]; PS040_25240 [WDC13893.1]; PS040_13870 (EmtA) [WDC09560.1]; PS040_06545 [WDC12547.1]; PS040_06085 (MltF) [WDC12461.1]
GH23+CBM50+CBM50 (1): PS040_19190 (MltD) [WDC10516.1]
GH24 (4): PS040_08910 (RrrD) [WDC12987.1]; PS040_10605 (RrrD) [WDC13278.1]; PS040_25135 [WDC13875.1]; PS040_15005 (RrrD) [WDC09769.1]
GH25 (1): PS040_08610 [WDC12931.1]
GH31 (1): PS040_23070 (YihQ) [WDC11197.1]
GH37 (2): PS040_13820 [WDC09550.1]; PS040_00935 [WDC11514.1]
GH63 (1): PS040_03205 (YgjK) [WDC11936.1]
GH73 (1): PS040_14315 (FlgJ) [WDC09642.1]
GH77 (1): PS040_01565 (MalQ) [WDC11634.1]
GH102 (1): PS040_04815 (MltA) [WDC12235.1]
GH103 (1): PS040_05385 (MltB) [WDC12345.1]
GH104 (2): PS040_18685 [WDC10434.1]; PS040_16910 [WDC10101.1]
GH186 (2): PS040_14460 (MdoG) [WDC13665.1]; PS040_12845 (OpgD) [WDC09376.1]
GHnc (7): PS040_21770 (EtgA) [WDC13728.1]; PS040_24370 [WDC13763.1]; PS040_05610 [WDC12385.1]; PS040_00670 [WDC11466.1]; PS040_04620 [WDC12200.1]; PS040_25710 (BfpH) [WDC13991.1]; PS040_14240 (YceG) [WDC09627.1]
GT2 (5): PS040_09185 [WDC13035.1]; PS040_00870 (BcsA) [WDC11502.1]; PS040_00450 (WaaH) [WDC11424.1]; PS040_14455 (MdoH) [WDC09668.1]; PS040_07860 (ArnC) [WDC12788.1]
GT4 (5): PS040_09195 (fragment) [WDC13037.1]; PS040_00370 (RfaG) [WDC11409.1]; PS040_09200 [WDC13038.1]; PS040_00385 (WaaB) [WDC11412.1]; PS040_00410 [WDC11417.1]
GT5 (1): PS040_01470 (GlgA) [WDC11615.1]
GT8 (2): PS040_00390 (WaaO) [WDC11413.1]; PS040_00395 (RfaJ) [WDC11414.1]
GT9 (3): PS040_00425 (RfaF) [WDC11420.1]; PS040_00365 (RfaQ) [WDC11408.1]; PS040_00420 (RfaC) [WDC11419.1]
GT19 (1): PS040_19335 (LpxB) [WDC10536.1]
GT20 (1): PS040_10370 (OtsA) [WDC13241.1]
GT26 (1): PS040_23500 (RffM) [WDC11267.1]
GT28 (1): PS040_19820 (MurG) [WDC10624.1]
GT30 (1): PS040_00360 (WaaA) [WDC11407.1]
GT35 (2): PS040_01560 (MalP) [WDC11633.1]; PS040_01475 (GlgP) [WDC11616.1]
GT44 (2): PS040_03950 [WDC12078.1]; PS040_24080 [WDC13829.1]
GT51 (4): PS040_06260 (PbpC) [WDC12494.1]; PS040_19515 (MrcB) [WDC10570.1]; PS040_02585 (MtgA) [WDC11820.1]; PS040_01730 (MrcA) [WDC11663.1]
GT56 (1): PS040_23510 (RffT) [WDC11269.1]
GT73 (1): PS040_00405 (WaaZ) [WDC11416.1]
GT83 (1): PS040_07845 (ArnT) [WDC12785.1]
GT119 (2): PS040_19825 (FtsW) [WDC10625.1]; PS040_17235 (MrdB) [WDC10158.1]
GT120 (1): PS040_23505 (WzyE) [WDC11268.1]
GT121 (1): PS040_00415 (RfaL) [WDC11418.1]
GTnc (1): PS040_17560 (NrfB) [WDC10221.1]
CE8 (1): PS040_16055 [WDC09959.1]
CE9 (2): PS040_16635 (NagA) [WDC10059.1]; PS040_02950 (NagA) [WDC11886.1]
CE11 (1): PS040_19790 (LpxC) [WDC10618.1]
CBM34+GH13 (1): PS040_18160 (MalZ) [WDC10335.1]
CBM48+GH13 (2): PS040_01455 (GlgB) [WDC11612.1]; PS040_01460 (GlgX) [WDC11613.1]
CBM50 (3): PS040_05165 (NlpD) [WDC13585.1]; PS040_04490 (ActS) [WDC12177.1]; PS040_10880 (MepM) [WDC13324.1]

Together, these records describe Escherichia albertii BIA_18.